# Lysine degradation - Paraburkholderia largidicola
KEGG pathway plad00310
Organism: Paraburkholderia largidicola (Prokaryotes > Bacteria > Betaproteobacteria > Paraburkholderia)
Derived from the reference map by orthology, which does not show that the pathway is active here.
Only part of this genome's gene assignments is listed here.
Class: Metabolism > Amino acid metabolism

Reactions
* 5-Oxopentanoate <=> Glutarate. 5-Oxopentanoate + NAD+ + H2O <=> Glutarate + NADH + H+ (R02401, EC 1.2.1.20). Catalysed by succinate-semialdehyde dehydrogenase / glutarate-semialdehyde dehydrogenase: PPGU16_52890.
* Glutaryl-CoA => Crotonoyl-CoA. Glutaryl-CoA + Electron-transferring flavoprotein <=> Crotonoyl-CoA + Reduced electron-transferring flavoprotein + CO2 (R02488, EC 1.3.8.6). Catalysed by glutaryl-CoA dehydrogenase: gcdH (PPGU16_25730).
* Crotonoyl-CoA => (S)-3-Hydroxybutanoyl-CoA. (S)-3-Hydroxybutanoyl-CoA <=> Crotonoyl-CoA + H2O (R03026, EC 4.2.1.17). Catalysed by enoyl-CoA hydratase: paaF (PPGU16_28330), fadB_1 (PPGU16_39910).
* Acetoacetyl-CoA => Acetyl-CoA. 2 Acetyl-CoA <=> CoA + Acetoacetyl-CoA (R00238, EC 2.3.1.9). Catalysed by acetyl-CoA C-acetyltransferase: thlA (PPGU16_45400).
* [Dihydrolipoyllysine-residue succinyltransferase] S-glutaryldihydrolipoyllysine => Glutaryl-CoA. Glutaryl-CoA + Enzyme N6-(dihydrolipoyl)lysine <=> CoA + [Dihydrolipoyllysine-residue succinyltransferase] S-glutaryldihydrolipoyllysine (R02571, EC 2.3.1.61). Catalysed by 2-oxoglutarate dehydrogenase E2 component (dihydrolipoamide succinyltransferase): sucB (PPGU16_19270).
* Enzyme N6-(dihydrolipoyl)lysine => Enzyme N6-(lipoyl)lysine. Enzyme N6-(dihydrolipoyl)lysine + NAD+ <=> Enzyme N6-(lipoyl)lysine + NADH + H+ (R07618, EC 1.8.1.4). Catalysed by dihydrolipoyl dehydrogenase: PPGU16_11360.
* 4-Trimethylammoniobutanal => 4-Trimethylammoniobutanoate. 4-Trimethylammoniobutanal + NAD+ + H2O <=> 4-Trimethylammoniobutanoate + NADH + H+ (R03283, EC 1.2.1.3). Catalysed by aldehyde dehydrogenase (NAD+): PPGU16_56650, PPGU16_72570.
